Organism: Mus musculus (translated from human by orthology)

Regulation collected from pathway and interaction resources:
1. Btf3 (Transcription factor BTF3) inhibits [this gene product] [SPIKE; PMID 9770544]
2. Esr1 (Estrogen receptor) acts on [this gene product] [SPIKE; PMID 9348190]
3. Signalling regulators without a cited paper, each activates [this gene product]: Crh [Wang]
4. Creb1 (Cyclic AMP-responsive element-binding protein 1) induces transcription of [this gene product] [ExTRI, NTNU.Curated; PMID 24487089]
5. Esr1 (Estrogen receptor) induces transcription of [this gene product] [ExTRI, PAZAR; PMID 9348190]
6. Myc (Myc proto-oncogene protein) induces transcription of [this gene product] [HTRI, HTRIdb, DoRothEA confidence D; PMID 12695333]
7. Binding partners, no direction known: Sgta [HuRI, IntAct; PMID 25416956, 32296183]

Target: Gal
Identifier: P47212
Protein name: Galanin peptides